Carnitine biosynthesis in Sistotremastrum suecicum HHB10207 ss-3

Class: Amine and polyamine biosynthesis. Proteins placed by automatic annotation (unreviewed entries).

Member: homoaconitate hydratase (EC 4.2.1.36). Genes: SISSUDRAFT_1058757 (A0A166GYD7)
  (2R,3S)-homoisocitrate = cis-homoaconitate + H2O [RHEA:15485]
